A KEGG organism pathway
Organism: Arthrobacter sulfonylureivorans (Prokaryotes > Bacteria > Actinomycetota > Arthrobacter)
The steps and any description are KEGG's general ones. This genome's genes are matched to them by orthology.

[Reaction sequence 1 (genes listed for only part of it)]
1. Nitrate => Nitrite. Nitrite + Acceptor + H2O <=> Nitrate + Reduced acceptor (R00798, EC 1.7.99.-). Catalysed by nitrate reductase / nitrite oxidoreductase, alpha subunit: MNQ99_05080; nitrate reductase / nitrite oxidoreductase, beta subunit: narH (MNQ99_05085); nitrate reductase gamma subunit: narI (MNQ99_05095). Alternatively: Nitrate + Hydroquinone <=> Nitrite + Quinone + H2O (R09497, EC 1.7.5.1). Catalysed by nitrate reductase / nitrite oxidoreductase, alpha subunit: MNQ99_05080; nitrate reductase / nitrite oxidoreductase, beta subunit: narH; nitrate reductase gamma subunit: narI.
2. Nitrite => Ammonia. Reaction R00787 or R05712. No gene is listed for this step.

[Further reactions]
  Ammonia => L-Glutamine. ATP + L-Glutamate + Ammonia <=> ADP + Orthophosphate + L-Glutamine (R00253, EC 6.3.1.2). Catalysed by glutamine synthetase: glnA (MNQ99_11875), MNQ99_11895, MNQ99_14715.
  L-Glutamate <=> Ammonia. L-Glutamate + NAD+ + H2O <=> 2-Oxoglutarate + Ammonia + NADH + H+ (R00243, EC 1.4.1.2). Catalysed by glutamate dehydrogenase: MNQ99_06915.
  L-Glutamate <=> Ammonia. L-Glutamate + NADP+ + H2O <=> 2-Oxoglutarate + Ammonia + NADPH + H+ (R00248, EC 1.4.1.13, 1.4.1.4). Catalysed by glutamate dehydrogenase (NADP+): gdhA (MNQ99_04275); glutamate synthase (NADPH) large chain: gltB (MNQ99_11305); glutamate synthase (NADPH) small chain: MNQ99_11300.
  L-Glutamine => L-Glutamate. 2 L-Glutamate + NADP+ <=> L-Glutamine + 2-Oxoglutarate + NADPH + H+ (R00114, EC 1.4.1.13). Catalysed by glutamate synthase (NADPH) large chain: gltB; glutamate synthase (NADPH) small chain: MNQ99_11300.
  CO2 => HCO3-. HCO3- + H+ <=> CO2 + H2O (R10092, EC 4.2.1.1). Catalysed by carbonic anhydrase: MNQ99_13815.
  2-Nitropropane => Nitrite. Ethylnitronate + Oxygen + Reduced FMN <=> Acetaldehyde + Nitrite + FMN + H2O (R00025, EC 1.13.12.16). Catalysed by nitronate monooxygenase: MNQ99_08090.
  Formamide => Ammonia + Formate. Formamide + H2O <=> Formate + Ammonia (R00524, EC 3.5.1.49). Catalysed by formamidase: MNQ99_15180.
  Nitrile => Ammonia. Nitrile + 2 H2O <=> Carboxylate + Ammonia (R00540, EC 3.5.5.1). Catalysed by nitrilase: MNQ99_07100, MNQ99_07105.

[Other genes on the map]
  MNQ99_05100: MFS transporter [K02575]

Name of this pathway: Nitrogen metabolism - Arthrobacter sulfonylureivorans
KEGG pathway asuf00910
Class: Metabolism > Energy metabolism
